A KEGG organism pathway
Organism: Mucilaginibacter daejeonensis (Prokaryotes > Bacteria > Bacteroidota > Mucilaginibacter)
Genes are placed on KEGG's reference pathway by orthology. The organism may not use every step.

Genes:
* rpsA (LLH06_06405): 30S ribosomal protein S1 [K02945]
* rpsB (LLH06_01460): 30S ribosomal protein S2 [K02967]
* rpsC (LLH06_17390): 30S ribosomal protein S3 [K02982]
* rpsD (LLH06_17290): 30S ribosomal protein S4 [K02986]
* rpsE (LLH06_17335): 30S ribosomal protein S5 [K02988]
* rpsF (LLH06_16840): 30S ribosomal protein S6 [K02990]
* rpsG (LLH06_17450): 30S ribosomal protein S7 [K02992]
* rpsH (LLH06_17350): 30S ribosomal protein S8 [K02994]
* rpsI (LLH06_01455): 30S ribosomal protein S9 [K02996]
* rpsJ (LLH06_17440): 30S ribosomal protein S10 [K02946]
* rpsK (LLH06_17295): 30S ribosomal protein S11 [K02948]
* rpsL (LLH06_17455): 30S ribosomal protein S12 [K02950]
* rpsM (LLH06_17300): 30S ribosomal protein S13 [K02952]
* rpsN (LLH06_17355): 30S ribosomal protein S14 [K02954]
* rpsO (LLH06_13650): 30S ribosomal protein S15 [K02956]
* LLH06_03225: 30S ribosomal protein S16 [K02959]
* rpsQ (LLH06_17375): 30S ribosomal protein S17 [K02961]
* rpsR (LLH06_16845): 30S ribosomal protein S18 [K02963]
* rpsS (LLH06_17400): 30S ribosomal protein S19 [K02965]
* rpsT (LLH06_04455): 30S ribosomal protein S20 [K02968]
* rpsU (LLH06_17155): 30S ribosomal protein S21 [K02970]
* rplA (LLH06_17095): 50S ribosomal protein L1 [K02863]
* rplB (LLH06_17405): 50S ribosomal protein L2 [K02886]
* rplC (LLH06_17420): 50S ribosomal protein L3 [K02906]
* rplD (LLH06_17415): 50S ribosomal protein L4 [K02926]
* rplE (LLH06_17360): 50S ribosomal protein L5 [K02931]
* rplF (LLH06_17345): 50S ribosomal protein L6 [K02933]
* rplL (LLH06_17085): 50S ribosomal protein L7/L12 [K02935]
* rplI (LLH06_16850): 50S ribosomal protein L9 [K02939]
* rplJ (LLH06_17090): 50S ribosomal protein L10 [K02864]
* rplK (LLH06_17100): 50S ribosomal protein L11 [K02867]
* rplM (LLH06_01450): 50S ribosomal protein L13 [K02871]
* rplN (LLH06_17370): 50S ribosomal protein L14 [K02874]
* rplO (LLH06_17325): 50S ribosomal protein L15 [K02876]
* rplP (LLH06_17385): 50S ribosomal protein L16 [K02878]
* rplQ (LLH06_17280): 50S ribosomal protein L17 [K02879]
* rplR (LLH06_17340): 50S ribosomal protein L18 [K02881]
* rplS (LLH06_03300): 50S ribosomal protein L19 [K02884]
* rplT (LLH06_08330): 50S ribosomal protein L20 [K02887]
* rplU (LLH06_09195): 50S ribosomal protein L21 [K02888]
* rplV (LLH06_17395): 50S ribosomal protein L22 [K02890]
* rplW (LLH06_17410): 50S ribosomal protein L23 [K02892]
* rplX (LLH06_17365): 50S ribosomal protein L24 [K02895]
* LLH06_04590: 50S ribosomal protein L25/general stress protein Ctc [K02897]
* rpmA (LLH06_09200): 50S ribosomal protein L27 [K02899]
* rpmB (LLH06_02350): 50S ribosomal protein L28 [K02902]
* rpmC (LLH06_17380): 50S ribosomal protein L29 [K02904]
* rpmD (LLH06_17330): 50S ribosomal protein L30 [K02907]
* LLH06_12300: type B 50S ribosomal protein L31 [K02909]
* rpmF (LLH06_18840): 50S ribosomal protein L32 [K02911]
* rpmG (LLH06_02345): 50S ribosomal protein L33 [K02913]
* rpmH (LLH06_09800): 50S ribosomal protein L34 [K02914]
* rpmI (LLH06_08325): 50S ribosomal protein L35 [K02916]
* rpmJ (LLH06_17305): 50S ribosomal protein L36 [K02919]
* LLH06_01140: 16S ribosomal RNA [K01977]
* LLH06_12080: 16S ribosomal RNA [K01977]
* LLH06_19500: 16S ribosomal RNA [K01977]
* LLH06_12065: 23S ribosomal RNA [K01980]
* LLH06_19485: 23S ribosomal RNA [K01980]
* LLH06_01155: 23S ribosomal RNA [K01980]
* rrf (LLH06_12060): 5S ribosomal RNA [K01985]
* rrf (LLH06_19480): 5S ribosomal RNA [K01985]
* rrf (LLH06_01160): 5S ribosomal RNA [K01985]

Name of this pathway: Ribosome - Mucilaginibacter daejeonensis
KEGG pathway mdj03010
Class: Genetic Information Processing > Translation
